EMBL GEMs Mastigocladopsis repens PCC 10914: Lipopolysaccharide Biosynthesis / Recycling
Organism: Mastigocladopsis repens PCC 10914
11 reactions and 4 genes.
The model file names no subsystems; reactions are grouped by the subsystem or pathway that their identifiers have in BiGG, VMH, KEGG or MetaCyc, so a group may be only a fragment of its pathway.

1. 3-deoxy -D-manno-octulosonic -acid 8-phosphate synthase, EC 2.5.1.55
   D-Arabinose 5-phosphate + H2O + Phosphoenolpyruvate → 3-Deoxy-D-manno-octulosonate 8-phosphate + Phosphate  (cytosol)

2. 3-deoxy-manno-octulosonate-8-phosphatase, EC 3.1.3.45
   H2O + 3-Deoxy-D-manno-octulosonate 8-phosphate → 3-Deoxy-D-manno-2-octulosonate + Phosphate  (cytosol)

3. 3-deoxy-manno-octulosonate cytidylyltransferase, EC 2.7.7.38
   CTP + 3-Deoxy-D-manno-2-octulosonate → CMP-3-deoxy-D-manno-octulosonate + Diphosphate  (cytosol)

4. 3-deoxy-D-manno-octulosonic acid transferase, EC 2.4.99.12
   CMP-3-deoxy-D-manno-octulosonate + 2,3,2'3'-Tetrakis(beta-hydroxymyristoyl)-D-glucosaminyl-1,6-beta-D-glucosamine 1,4'-bisphosphate → CMP + H+ + KDO-lipid IV(A)  (cytosol)

5. 3-deoxy-D-manno-octulosonic acid transferase, EC 2.4.99.13
   CMP-3-deoxy-D-manno-octulosonate + KDO-lipid IV(A) → CMP + H+ + KDO(2)-lipid IV(A)  (cytosol)

6. UDP-N-acetylglucosamine acyltransferase, EC 2.3.1.129
   (R)-3-Hydroxytetradecanoyl-[acyl-carrier protein] + UDP-N-acetyl-D-glucosamine ⇌ Acyl carrier protein + UDP-3-O-(3-hydroxytetradecanoyl)-N-acetylglucosamine  (cytosol)
   Genes: WP_017314743.1

7. UDP-3-O-acetylglucosamine deacetylase, EC 3.5.1.108
   H2O + UDP-3-O-(3-hydroxytetradecanoyl)-N-acetylglucosamine → Acetate + UDP-3-O-(3-hydroxytetradecanoyl)-D-glucosamine  (cytosol)
   Genes: WP_017314741.1

8. UDP-3-O-(3-hydroxymyristoyl)glucosamine acyltransferase, EC 2.3.1.191
   (R)-3-Hydroxytetradecanoyl-[acyl-carrier protein] + UDP-3-O-(3-hydroxytetradecanoyl)-D-glucosamine → Acyl carrier protein + H+ + UDP-2,3-bis(3-hydroxytetradecanoyl)glucosamine  (cytosol)
   Genes: WP_026082534.1

9. Lipid A disaccaride synthase, EC 2.4.1.182
   2,3-Bis(3-hydroxytetradecanoyl)-beta-D-glucosaminyl 1-phosphate + UDP-2,3-bis(3-hydroxytetradecanoyl)glucosamine → H+ + Lipid A Disaccharide + UDP  (cytosol)
   Genes: WP_026082335.1

10. Tetraacyldisaccharide 4'kinase, EC 2.7.1.130
   ATP + Lipid A Disaccharide → ADP + H+ + 2,3,2'3'-Tetrakis(beta-hydroxymyristoyl)-D-glucosaminyl-1,6-beta-D-glucosamine 1,4'-bisphosphate  (cytosol)

11. UDP-sugar hydrolase, EC 3.6.1.54
   H2O + UDP-2,3-bis(3-hydroxytetradecanoyl)glucosamine → 2 H+ + 2,3-Bis(3-hydroxytetradecanoyl)-beta-D-glucosaminyl 1-phosphate + UMP  (cytosol)